Organism: Spongiibacter nanhainus. Proteins placed by automatic annotation (unreviewed entries).

Member: tRNA (guanine(46)-N(7))-methyltransferase (EC 2.1.1.33). Genes: trmB (I6N98_03470, A0A7T4R291)
  guanosine(46) in tRNA + S-adenosyl-L-methionine = N(7)-methylguanosine(46) in tRNA + S-adenosyl-L-homocysteine [RHEA:42708]

Pathway: N(7)-methylguanine-tRNA biosynthesis (trna modification) in Spongiibacter nanhainus.
